Haecon_GEMv07 (haecon-GEM): Valine, leucine, and isoleucine metabolism
Organism: Haemonchus contortus
50 reactions and 46 genes.

1. L-Valine:2-oxoglutarate aminotransferase
   AKG + valine → 3-methyl-2-oxobutyrate + glutamate  (cytosol)
   Genes: V3C99_017359

2. Formation of 2-Hydroxy-Isovalerate
   3-methyl-2-oxobutyrate + H+ + NADH ⇌ NAD+ + 2-Hydroxy-Isovalerate  (cytosol)
   Genes: V3C99_013570 or V3C99_014480
   Evidence: PMID 1429566
   Note: https://www.springer.com/gp/book/9789400957800

3. L-Leucine:2-oxoglutarate aminotransferase
   AKG + isoleucine → 2-oxo-3-methylvalerate + glutamate  (cytosol)
   Genes: V3C99_017359

4. Formation of 2-Hydroxy-3-Methyl-Valerate
   2-oxo-3-methylvalerate + H+ + NADH ⇌ NAD+ + 2-Hydroxy-3-Methyl-Valerate  (cytosol)
   Genes: V3C99_013570 or V3C99_014480
   Evidence: PMID 1429566
   Note: https://www.springer.com/gp/book/9789400957800

5. (S)-Methylmalonate semialdehyde:NAD+ oxidoreductase
   2-methyl-3-oxopropanoate + H2O + NAD+ → 2 H+ + methylmalonate + NADH  (cytosol)
   Genes: V3C99_000187 or V3C99_001712 or V3C99_013685 or V3C99_013686 or V3C99_016653
   Evidence: PMID 10947204, 10989432, 1527093, 16683190, 8120000, 8155713, 8634152, 9787093

6. L-Leucine:2-oxoglutarate aminotransferase
   AKG + leucine → 4-methyl-2-oxopentanoate + glutamate  (cytosol)
   Genes: V3C99_017359

7. MAR06925
   4-methyl-2-oxopentanoate + H+ + NADH ⇌ alpha-hydroxyisocaproic acid + NAD+  (cytosol)
   Genes: V3C99_000626 or V3C99_004111 or V3C99_007878 or V3C99_010602 or V3C99_011043 or V3C99_011047 or V3C99_011048 or V3C99_013074 or V3C99_013773 or V3C99_013775 or V3C99_015227 or V3C99_015840 or V3C99_016856 or V3C99_017814 or V3C99_019223
   Evidence: PMID 6434570, 6688766

8. MAR06927
   2-methylglutaconic acid + CoA + H+ ⇌ 2-methylglutaconyl-CoA + H2O  (mitochondria)
   Genes: V3C99_009686
   Evidence: PMID 7059658

9. MAR06926
   2-methylglutaconyl-CoA + ADP + H+ + Pi ⇌ ATP + HCO3- + tiglyl-CoA  (mitochondria)
   Genes: V3C99_009686
   Evidence: PMID 7059658

10. propanoyl-CoA:carbon-dioxide ligase (ADP-forming)
   ATP + HCO3- + propanoyl-CoA → ADP + H+ + methylmalonyl-CoA + Pi  (mitochondria)
   Genes: V3C99_012882 and V3C99_018898
   Evidence: PMID 2740237, 6765947

11. (S)-methylmalonyl-CoA carboxy-lyase (propanoyl-CoA-forming)
   H+ + methylmalonyl-CoA → CO2 + propanoyl-CoA  (mitochondria)
   Genes: V3C99_005741

12. Propionyladenylate:CoA propionyltransferase
   AMP + H+ + propanoyl-CoA ⇌ CoA + propinol adenylate  (mitochondria)
   Genes: V3C99_001327
   Evidence: PMID 10843999, 1924964, 2009071, 2884217, 7341659

13. (S)-Methylmalonyl Coenzyme A Hydrolase
   H2O + methylmalonyl-CoA ⇌ CoA + H+ + methylmalonate  (mitochondria)
   Evidence: PMID 3071714, 6885824

14. (S)-Methylmalonyl-CoA hydrolase
   CoA + H+ + methylmalonate → (R)-methylmalonyl-CoA + H2O  (mitochondria)
   Genes: V3C99_011242
   Evidence: PMID 3071714, 6885824

15. (R)-Methylmalonyl-CoA CoA-carbonylmutase
   (R)-methylmalonyl-CoA → succinyl-CoA  (mitochondria)
   Genes: V3C99_002457
   Evidence: PMID 2453061, 6124211, 9285782

16. 3-Methylcrotonoyl-CoA:carbon-dioxide ligase (ADP-forming)
   3-methylcrotonyl-CoA + ATP + HCO3- → 3-methylglutaconyl-CoA + ADP + H+ + Pi  (mitochondria)
   Genes: V3C99_009686
   Evidence: PMID 11401427

17. (S)-3-Hydroxy-3-methylglutaryl-CoA hydro-lyase (trans-3-methylglutaconyl-CoA-forming)
   3-methylglutaconyl-CoA + H2O ⇌ HMG-CoA  (mitochondria)
   Genes: V3C99_008624
   Evidence: PMID 3071703

18. Formation of 3-Methyl-Glutaconate
   3-methylglutaconyl-CoA + H2O → CoA + H+ + 3-Methyl-Glutaconate  (mitochondria)
   Evidence: PMID 7603789
   Note: ISBN:9789400957800

19. (2S,3S)-3-Hydroxy-2-methylbutanoyl-CoA hydro-liase
   H2O + tiglyl-CoA → (S)-3-hydroxy-2-methylbutyryl-CoA  (mitochondria)
   Genes: V3C99_004001 and V3C99_005832 and V3C99_013974
   Evidence: PMID 10671535, 12467702

20. (2S,3S)-3-hydroxy-2-methylbutanoyl-CoA:NAD+ oxidoreductase
   (S)-3-hydroxy-2-methylbutyryl-CoA + NAD+ ⇌ 2-methylacetoacetyl-CoA + H+ + NADH  (mitochondria)
   Genes: V3C99_009075 or V3C99_018939
   Evidence: PMID 10329704, 7639524, 8687463

21. acetyl-CoA:propanoyl-CoA 2-C-acetyltransferase
   2-methylacetoacetyl-CoA + CoA → acetyl-CoA + propanoyl-CoA  (mitochondria)
   Genes: V3C99_000507 and V3C99_002456 and V3C99_005832
   Evidence: PMID 10064897, 1121274, 15043762, 2575092, 6378901, 7958339

22. Acetylation of Isoleucine
   acetyl-CoA + isoleucine → CoA + H+ + Acetyl Isoleucine (Chemspider Id: 9964364)  (mitochondria)
   Evidence: PMID 24816252

23. Acetylation of Leucine
   acetyl-CoA + leucine → CoA + H+ + N-Acetylleucine  (mitochondria)
   Evidence: PMID 24816252

24. Formation of 2-Methyl-3-Hydroxy-Butyrate
   (S)-3-hydroxy-2-methylbutyryl-CoA + H2O → CoA + H+ + 2-Methyl-3-Hydroxy-Butyrate  (mitochondria)
   Evidence: PMID 10755375, 1861461, 8487503
   Note: ISBN:9789400957800

25. (S)-3-Hydroxyisobutyryl-CoA hydro-lyase
   H2O + methacrylyl-CoA → 3-hydroxyisobutyryl-CoA  (mitochondria)
   Genes: V3C99_004001 and V3C99_005832 and V3C99_013974
   Evidence: PMID 10671535, 12467702

26. 3-Hydroxy-2-methylpropanoyl-CoA hydrolase
   3-hydroxyisobutyryl-CoA + H2O → 3-hydroxyisobutyrate + CoA + H+  (mitochondria)
   Genes: V3C99_000787
   Evidence: PMID 11580916, 8188708, 8824301

27. 3-Hydroxy-2-methylpropanoate:NAD+ oxidoreductase
   3-hydroxyisobutyrate + NAD+ → 2-methyl-3-oxopropanoate + H+ + NADH  (mitochondria)
   Genes: V3C99_001756 or V3C99_009075 or V3C99_018939
   Evidence: PMID 10329704, 10989433, 16466957, 16794601, 6773478, 8313870, 8687463

28. MAR03761
   2-methyl-3-oxopropanoate + CoA + NAD+ → (R)-methylmalonyl-CoA + H+ + NADH  (mitochondria)
   Genes: V3C99_011242
   Evidence: PMID 10989432, 2768248

29. 2-Methyl-3-oxopropanoate:NAD+ oxidoreductase (CoA-propanoylating)
   2-methyl-3-oxopropanoate + CoA + NAD+ → CO2 + NADH + propanoyl-CoA  (mitochondria)
   Genes: V3C99_011242
   Evidence: PMID 10989432, 1527093, 2768248, 8120000

30. L-3-amino-isobutanoate:2-oxoglutarate aminotransferase
   2-methyl-3-oxopropanoate + glutamate ⇌ AKG + L-3-amino-isobutanoate  (mitochondria)
   Genes: V3C99_008139

31. L-Valine:2-oxoglutarate aminotransferase
   AKG + valine → 3-methyl-2-oxobutyrate + glutamate  (mitochondria)
   Genes: V3C99_017359
   Evidence: PMID 12234469, 12504794, 8938168, 9681479, 974100

32. 3-methyl-2-oxobutanoate:NAD+ oxidoreductase (CoA-mehtylpropanoylating)
   3-methyl-2-oxobutyrate + CoA + NAD+ → CO2 + isobutyryl-CoA + NADH  (mitochondria)
   Genes: V3C99_000751 and V3C99_003430

33. 2-methylpropanoyl-CoA:enzyme N6-(dihydrolipoyl)lysine S-(2-methylpropanoyl)transferase
   CoA + S-(2-methylpropanoyl)-dihydrolipoamide ⇌ dihydrolipoamide + isobutyryl-CoA  (mitochondria)
   Genes: V3C99_012238
   Evidence: PMID 9665099, 2699399

34. 3-methyl-2-oxobutanoate:[dihydrolipoyllysine-residue (2-methylpropanoyl)transferase] lipoyllysine 2-oxidoreductase (decarboxylating, acceptor-2-methylpropanoylating)
   3-methyl-2-oxobutyrate + H+ + lipoamide → CO2 + S-(2-methylpropanoyl)-dihydrolipoamide  (mitochondria)
   Genes: V3C99_000751 and V3C99_003430
   Evidence: PMID 11839747, 12387880, 15576032

35. MAR03792
   2-methyl-3-oxopropanoate + glutamate ⇌ AKG + D-3-amino-isobutanoate  (mitochondria)
   Genes: V3C99_004601 or V3C99_008139
   Evidence: PMID 5773299

36. L-Leucine:2-oxoglutarate aminotransferase
   AKG + isoleucine → 2-oxo-3-methylvalerate + glutamate  (mitochondria)
   Genes: V3C99_017359
   Evidence: PMID 12234469, 12504794, 8938168, 9681479, 974100

37. (S)-3-Methyl-2-oxopentanoate:[dihydrolipoyllysine-residue (2-methylpropanoyl)transferase] lipoyllysine 2-oxidoreductase (decarboxylating, acceptor-2-methylpropanoylating)
   2-oxo-3-methylvalerate + H+ + lipoamide → CO2 + S-(2-methylbutanoyl)-dihydrolipoamide  (mitochondria)
   Genes: V3C99_000751 and V3C99_003430
   Evidence: PMID 11839747, 12387880, 15576032

38. (S)-2-methylbutanoyl-CoA:enzyme N6-(dihydrolipoyl)lysine S-(2-methylbutanoyl)transferase
   CoA + S-(2-methylbutanoyl)-dihydrolipoamide → 2-methylbutyryl-CoA + dihydrolipoamide  (mitochondria)
   Genes: V3C99_012238
   Evidence: PMID 1943690

39. (S)-3-methyl-2-oxopentanoate:NAD+ 2-oxidoreductase (CoA-methylbutanoylating)
   2-oxo-3-methylvalerate + CoA + NAD+ → 2-methylbutyryl-CoA + CO2 + NADH  (mitochondria)
   Genes: V3C99_000751 and V3C99_003430

40. L-Leucine:2-oxoglutarate aminotransferase
   AKG + leucine → 4-methyl-2-oxopentanoate + glutamate  (mitochondria)
   Genes: V3C99_017359
   Evidence: PMID 12234469, 12504794, 8938168, 9681479, 974100

41. 4-methyl-2-oxopentanoate:[dihydrolipoyllysine-residue (2-methylpropanoyl)transferase] lipoyllysine 2-oxidoreductase (decarboxylating, acceptor-2-methylpropanoylating)
   4-methyl-2-oxopentanoate + H+ + lipoamide → CO2 + S-(3-methylbutanoyl)-dihydrolipoamide  (mitochondria)
   Genes: V3C99_000751 and V3C99_003430
   Evidence: PMID 11839747, 12387880, 15576032

42. 3-methylbutanoyl-CoA:enzyme N6-(dihydrolipoyl)lysine S-(3-methylbutanoyl)transferase
   CoA + S-(3-methylbutanoyl)-dihydrolipoamide → dihydrolipoamide + isovaleryl-CoA  (mitochondria)
   Genes: V3C99_012238
   Evidence: PMID 1943690

43. (S)-Methylmalonate semialdehyde:NAD+ oxidoreductase
   2-methyl-3-oxopropanoate + H2O + NAD+ → 2 H+ + methylmalonate + NADH  (mitochondria)
   Genes: V3C99_000187 or V3C99_001712 or V3C99_007776 or V3C99_013685 or V3C99_013686 or V3C99_016653
   Evidence: PMID 10947204, 10989432, 1527093, 16683190, 8120000, 8155713, 8634152, 9787093

44. (S)-Methylmalonate semialdehyde:oxygen oxidoreductase
   2-methyl-3-oxopropanoate + H2O + O2 → H+ + H2O2 + methylmalonate  (cytosol)
   Genes: V3C99_007776
   Evidence: PMID 11569919, 16143537

45. Methylmalonyl Coenzyme A Decarboxylase
   H+ + methylmalonyl-CoA → CO2 + propanoyl-CoA  (cytosol)
   Genes: V3C99_005741
   Evidence: PMID 12123667, 12955715

46. Methylmalonyl Coenzyme A Decarboxylase, Peroxisomal
   H+ + methylmalonyl-CoA → CO2 + propanoyl-CoA  (peroxisome)
   Genes: V3C99_005741
   Evidence: PMID 12123667, 12955715

47. Glycine N-Acyltransferase, Phenylacetate
   glycine + phenylacetyl-CoA → CoA + H+ + Phenylacetylglycine_phacgly  (cytosol)

48. Formation of 3-Hydroxy-3-Methyl-Glutarate
   H2O + HMG-CoA → CoA + H+ + 3-Hydroxy-3-Methyl-Glutarate  (cytosol)
   Evidence: PMID 11755680, 20470824
   Note: https://www.springer.com/gp/book/9789400957800

49. Formation of 3-Methyl-Glutarate
   H+ + NADPH + 3-Methyl-Glutaconate → NADP+ + 3-Methyl-Glutarate  (cytosol)
   Evidence: PMID 20882351, 21050883
   Note: ISBN:9789400957800

50. Formation of 3-Hydroxy-Isovalerate
   H2O + 3-Hydroxyisovaleryl Coenzyme A → CoA + H+ + 3-Hydroxyisovaleric Acid  (mitochondria)
   Evidence: PMID 4684367, 7116632
   Note: ISBN:9783642157196;https://www.springer.com/gp/book/9789400957800

Genes: V3C99_000507, V3C99_002456, V3C99_005832, V3C99_012882, V3C99_018898, V3C99_002457, V3C99_017359, V3C99_001756, V3C99_009075, V3C99_018939, V3C99_011242, V3C99_000187, V3C99_001712, V3C99_013685, V3C99_013686, V3C99_016653, V3C99_012238, V3C99_000751, V3C99_003430, V3C99_000626, V3C99_004111, V3C99_007878, V3C99_010602, V3C99_011043, V3C99_011047, V3C99_011048, V3C99_013074, V3C99_013773, V3C99_013775, V3C99_015227, V3C99_015840, V3C99_016856, V3C99_017814, V3C99_019223, V3C99_009686, V3C99_008139, V3C99_005741, V3C99_004001, V3C99_013974, V3C99_000787, V3C99_007776, V3C99_008624, V3C99_004601, V3C99_001327, V3C99_013570, V3C99_014480